A KEGG organism pathway
Organism: Imperialibacter roseus (Prokaryotes > Bacteria > Bacteroidota > Imperialibacter)
Derived from the reference map by orthology, which does not show that the pathway is active here.
Only part of this genome's gene assignments is listed here.

Genes
  RT717_13655: AMP-binding protein [K01897; EC 6.2.1.3]
  RT717_27745: AMP-binding protein [K01897; EC 6.2.1.3]
  RT717_21980: superoxide dismutase [K04564; EC 1.15.1.1]

Name of this pathway: Peroxisome - Imperialibacter roseus
KEGG pathway iro04146
Class: Cellular Processes > Transport and catabolism
